Tetrahydrofolate interconversion in Mycobacterium sherrisii

Class: One-carbon metabolism. Proteins placed by automatic annotation (unreviewed entries).

Member: glycine hydroxymethyltransferase (EC 2.1.2.1). Genes: glyA (BHQ21_20060, A0A1E3SQB7)
  (6R)-5,10-methylene-5,6,7,8-tetrahydrofolate + glycine + H2O = (6S)-5,6,7,8-tetrahydrofolate + L-serine [RHEA:15481]
Member: methylenetetrahydrofolate dehydrogenase (NADP(+)) (EC 1.5.1.5); methenyltetrahydrofolate cyclohydrolase (EC 3.5.4.9). Genes: folD (BHQ21_04230, A0A1E3T4K2)
  (6R)-5,10-methylene-5,6,7,8-tetrahydrofolate + NADP(+) = (6R)-5,10-methenyltetrahydrofolate + NADPH [RHEA:22812]
  (6R)-5,10-methenyltetrahydrofolate + H2O = (6R)-10-formyltetrahydrofolate + H(+) [RHEA:23700]
Other members. Genes: BHQ21_04465 (A0A1E3T4P3)
